Photosynthesis > photophosphorylation > chlororespiration > NADH dehydrogenase-like (NDH) complex > assembly and maintenance > ndhA-specific mRNA splicing factor
Calamus simplicifolius, MapMan bin assignment (PLAZA 5.0)

Identifier: 1.1.8.1.6.1
Parent bin: Photosynthesis > photophosphorylation > chlororespiration > NADH dehydrogenase-like (NDH) complex > assembly and maintenance

Genes assigned to this bin (1):
- CALSI_Maker00003624
